# Glyoxylate and dicarboxylate metabolism - Actinia tenebrosa (Australian red waratah sea anemone)
KEGG pathway aten00630
Organism: Actinia tenebrosa (Australian red waratah sea anemone) (Eukaryotes > Animals > other Eumetazoa > Cnidarians)
Derived from the reference map by orthology, which does not show that the pathway is active here.
Class: Metabolism > Carbohydrate metabolism

[Propanoyl-CoA metabolism, propanoyl-CoA => succinyl-CoA (module M00741, complete in this genome)]
1) Propanoyl-CoA => (S)-Methylmalonyl-CoA. ATP + Propanoyl-CoA + HCO3- <=> ADP + Orthophosphate + (S)-Methylmalonyl-CoA (R01859, EC 6.4.1.3). Catalysed by propionyl-CoA carboxylase alpha subunit: 116286391; propionyl-CoA carboxylase beta subunit: 116286817.
2) (S)-Methylmalonyl-CoA => (R)-Methylmalonyl-CoA. (R)-Methylmalonyl-CoA <=> (S)-Methylmalonyl-CoA (R02765, EC 5.1.99.1). Catalysed by methylmalonyl-CoA/ethylmalonyl-CoA epimerase: 116306131.
3) (R)-Methylmalonyl-CoA <=> Succinyl-CoA (R00833, EC 5.4.99.2). Catalysed by methylmalonyl-CoA mutase: 116299207.

[Photorespiration (module M00532, partly present)]
1) D-Ribulose 1,5-bisphosphate => 2-Phosphoglycolate + 3-Phospho-D-glycerate. Reaction R03140. No gene is listed for this step.
2) 2-Phosphoglycolate => Glycolate. 2-Phosphoglycolate + H2O <=> Glycolate + Orthophosphate (R01334, EC 3.1.3.18). Catalysed by phosphoglycolate phosphatase: 116291690.
3) Glycolate + Oxygen <=> Glyoxylate + Hydrogen peroxide (R00475, EC 1.1.3.15). Catalysed by (S)-2-hydroxy-acid oxidase: 116296793, 116299579, 116299580, 116302391.
4) Hydrogen peroxide => Oxygen. 2 Hydrogen peroxide <=> Oxygen + 2 H2O (R00009, EC 1.11.1.6). Catalysed by catalase: 116300772.
5) From the product of step 3: Glyoxylate + L-Glutamate => 2-Oxoglutarate + Glycine. Glycine + 2-Oxoglutarate <=> Glyoxylate + L-Glutamate (R00372, EC 2.6.1.44). Catalysed by alanine-glyoxylate transaminase / (R)-3-amino-2-methylpropionate-pyruvate transaminase: 116306337; alanine-glyoxylate transaminase / serine-glyoxylate transaminase / serine-pyruvate transaminase: 116300507.
Alternative to step 5: Glyoxylate => Glycine. L-Alanine + Glyoxylate <=> Pyruvate + Glycine (R00369, EC 2.6.1.44). Catalysed by alanine-glyoxylate transaminase / (R)-3-amino-2-methylpropionate-pyruvate transaminase: 116306337; alanine-glyoxylate transaminase / serine-glyoxylate transaminase / serine-pyruvate transaminase: 116300507.
6) Glycine => L-Serine. 5,10-Methylenetetrahydrofolate + Glycine + H2O <=> Tetrahydrofolate + L-Serine (R00945, EC 2.1.2.1). Catalysed by glycine hydroxymethyltransferase: 116294984, 116295461.
7) L-Serine + Glyoxylate <=> Hydroxypyruvate + Glycine (R00588, EC 2.6.1.45). Catalysed by alanine-glyoxylate transaminase / serine-glyoxylate transaminase / serine-pyruvate transaminase: 116300507.
8) Hydroxypyruvate => D-Glycerate. D-Glycerate + NAD+ <=> Hydroxypyruvate + NADH + H+ (R01388, EC 1.1.1.81). Catalysed by glyoxylate/hydroxypyruvate reductase: 116287637, 116306132. Alternatively: D-Glycerate + NADP+ <=> Hydroxypyruvate + NADPH + H+ (R01392, EC 1.1.1.79, 1.1.1.81). Catalysed by glyoxylate/hydroxypyruvate reductase: 116287637, 116306132.
9) D-Glycerate => 3-Phospho-D-glycerate. Reaction R01514. No gene is listed for this step.
10) From the product of step 7: Glycine => Ammonia. Glycine + Tetrahydrofolate + NAD+ <=> 5,10-Methylenetetrahydrofolate + Ammonia + CO2 + NADH + H+ (R01221, EC 1.4.1.27). Catalysed by glycine cleavage system P protein (glycine dehydrogenase): 116297113; dihydrolipoyl dehydrogenase: 116287806; glycine cleavage system T protein (aminomethyltransferase): 116301410; glycine cleavage system H protein: 116300604.

[Glyoxylate cycle (module M00012, partly present)]
1) Acetyl-CoA + Oxaloacetate <=> Citrate. Citrate + CoA <=> Acetyl-CoA + H2O + Oxaloacetate (R00351, EC 2.3.3.1). Catalysed by citrate synthase: 116294454.
2) Citrate <=> cis-Aconitate. Citrate <=> cis-Aconitate + H2O (R01325, EC 4.2.1.3). Catalysed by aconitate hydratase: 116305965, 116308622.
3) cis-Aconitate <=> Isocitrate. Isocitrate <=> cis-Aconitate + H2O (R01900, EC 4.2.1.3). Catalysed by aconitate hydratase: 116305965, 116308622.
4) Isocitrate => Glyoxylate. Reaction R00479. No gene is listed for this step.
5) Acetyl-CoA + Glyoxylate <=> (S)-Malate. (S)-Malate + CoA <=> Acetyl-CoA + H2O + Glyoxylate (R00472, EC 2.3.3.9). Catalysed by malate synthase: 116307235.
6) (S)-Malate <=> Oxaloacetate. (S)-Malate + NAD+ <=> Oxaloacetate + NADH + H+ (R00342, EC 1.1.1.37). Catalysed by malate dehydrogenase: 116288374; malate dehydrogenase: 116287870.

[Further reactions]
Acetyl-CoA => Acetoacetyl-CoA. 2 Acetyl-CoA <=> CoA + Acetoacetyl-CoA (R00238, EC 2.3.1.9). Catalysed by acetyl-CoA C-acetyltransferase: 116302882, 116304251.
(2S)-Ethylmalonyl-CoA <=> (2R)-Ethylmalonyl-CoA (R09979, EC 5.1.99.1). Catalysed by methylmalonyl-CoA/ethylmalonyl-CoA epimerase: 116306131.
Glycolate <=> Glyoxylate. Glycolate + NADP+ <=> Glyoxylate + NADPH + H+ (R00465, EC 1.1.1.79). Catalysed by glyoxylate/hydroxypyruvate reductase: 116287637, 116306132.
L-Glutamate => L-Glutamine. ATP + L-Glutamate + Ammonia <=> ADP + Orthophosphate + L-Glutamine (R00253, EC 6.3.1.2). Catalysed by glutamine synthetase: 116301296.
Hydroxypyruvate <=> 2-Hydroxy-3-oxopropanoate (R01394, EC 5.3.1.22). Catalysed by hydroxypyruvate isomerase: 116294838.
D-Glycerate => 2-Phospho-D-glycerate. D-Glycerate + ATP <=> 2-Phospho-D-glycerate + ADP (R08572, EC 2.7.1.165). Catalysed by glycerate 2-kinase: 116304296.
Acetate => Acetyl-CoA. ATP + Acetate + CoA <=> AMP + Diphosphate + Acetyl-CoA (R00235, EC 6.2.1.1). Catalysed by acetyl-CoA synthetase: 116287700, 116287894.
4-Hydroxy-2-oxoglutarate <=> Pyruvate + Glyoxylate (R00470, EC 4.1.3.16). Catalysed by 4-hydroxy-2-oxoglutarate aldolase: 116307006.
N-Formylderivatives => Formate. L-Formylkynurenine + H2O <=> Formate + L-Kynurenine (R01959, EC 3.5.1.9). Catalysed by arylformamidase: 116289959.

[Compounds on the reference map, across all species]
Oxygen; CO2; Ammonia; Pyruvate; Acetyl-CoA; L-Glutamate; 2-Oxoglutarate; Hydrogen peroxide; Acetate; Oxaloacetate; Glycine; Succinate; Glyoxylate; L-Aspartate; Formate; L-Glutamine; L-Serine; Succinyl-CoA; Propanoyl-CoA; Glycerone phosphate; Butanoyl-CoA; (S)-Malate; Citrate; Glycolate; Hydroxypyruvate; 3-Phospho-D-glycerate; Oxalate; D-Glycerate; Glycolaldehyde; Isocitrate; Oxalyl-CoA; Acetoacetyl-CoA; cis-Aconitate; meso-Tartaric acid; 2-Phospho-D-glycerate; (S)-Methylmalonyl-CoA; Formyl-CoA; Crotonoyl-CoA; Pentanoyl-CoA; (R,R)-Tartaric acid; Dihydroxyfumarate; 2-Phosphoglycolate; 4-Hydroxy-2-oxoglutarate; 2-Hydroxy-3-oxopropanoate; D-Ribulose 1,5-bisphosphate; (R)-Methylmalonyl-CoA; Ethylene glycol; Mesaconate; 3-Ethylmalate; 3-Oxalomalate; 3-Propylmalate; Formyl phosphate; 2-Hydroxy-3-oxoadipate; 2-Hydroxy-3-oxosuccinate; trans-2,3-Epoxysuccinate; (R)-3-Hydroxybutanoyl-CoA; L-threo-3-Methylaspartate; L-Malyl-CoA; Iminoaspartate; L-erythro-3-Methylmalyl-CoA; 2-Methylfumaryl-CoA; N-Formylderivatives; (2S)-Ethylmalonyl-CoA; (2S)-Methylsuccinyl-CoA; D-erythro-3-Hydroxyaspartate; (2R)-Ethylmalonyl-CoA; D-Ribulose 1-phosphate

[Modules complete in this genome]
Propanoyl-CoA metabolism, propanoyl-CoA => succinyl-CoA (M00741)
Glycine cleavage system (M00621)

[Related pathways]
Glycolysis / Gluconeogenesis; Citrate cycle (TCA cycle); Pentose phosphate pathway; Ascorbate and aldarate metabolism; Fatty acid degradation; Purine metabolism; Alanine, aspartate and glutamate metabolism; Glycine, serine and threonine metabolism; Cysteine and methionine metabolism; Pyruvate metabolism; Vitamin B6 metabolism; Nitrogen metabolism
